Dioxin degradation in Toxoplasma gondii ME49
Subsystem of Path2Models BMID000000140399, a genome-scale metabolic model of Toxoplasma gondii ME49. It holds 1 reaction.
The model assigns no subsystems; reactions are grouped by the KEGG pathway of their KEGG reaction, so a group may be only a fragment of its pathway. Arrows are two-way because the pipeline did not curate directions.

reaction | equation | compartment | EC | gene rule | PMID
acetaldehyde:NAD+ oxidoreductase (CoA-acetylating) | H(+) + NADH(2-) + acetyl-CoA(4-) <-> CoA + acetaldehyde + NAD(+) | intracellular | 1.2.1.10 | - | -